Cobalamine/B12 biosynthesis in Eubacterium callanderi KIST612

Genome GCF_000152245.2 (Clostridia); 19 of 24 orthologous groups present.

- CysG, Uroporphyrinogen-III C-methyltransferase (COG0007; EC 2.1.1.107): ELI_RS21320 (WP_013379107.1, 804 aa)
  uroporphyrinogen III + 2 S-adenosyl-L-methionine = precorrin-2 + 2 S-adenosyl-L-homocysteine + H(+)
- CobF, Precorrin-2 methylase (COG2243; EC 2.1.1.130): ELI_RS03330 (WP_013379094.1, 239 aa)
  precorrin-2 + S-adenosyl-L-methionine = precorrin-3A + S-adenosyl-L-homocysteine + H(+)
- CobJ, Precorrin-3B methylase (COG1010; EC 2.1.1.131): ELI_RS03415 (WP_013379114.1, 246 aa)
  precorrin-3B + S-adenosyl-L-methionine = precorrin-4 + S-adenosyl-L-homocysteine + 3 H(+)
- CobM, Precorrin-4 methylase (COG2875; EC 2.1.1.133;EC 2.1.1.271): ELI_RS03405 (WP_013379111.1, 253 aa)
  precorrin-4 + S-adenosyl-L-methionine = precorrin-5 + S-adenosyl-L-homocysteine; Co-precorrin-4 + S-adenosyl-L-methionine = Co-precorrin-5A + S-adenosyl-L-homocysteine + H(+)
- CobK, Precorrin-6x reductase (COG2099; EC 1.3.1.54): ELI_RS03420 (WP_013379115.1, 250 aa)
  precorrin-6B + NADP(+) = precorrin-6A + NADPH + 2 H(+)
- CobL, Precorrin-6B methylase 1 (COG2241; EC 2.1.1.132): ELI_RS03340 (WP_013379096.1, 208 aa)
  precorrin-6B + 2 S-adenosyl-L-methionine = precorrin-8X + 2 S-adenosyl-L-homocysteine + CO2 + 3 H(+)
- CobL, Precorrin-6B methylase 2 (COG2242; EC 2.1.1.132): ELI_RS03345 (WP_013379097.1, 192 aa)
  precorrin-6B + 2 S-adenosyl-L-methionine = precorrin-8X + 2 S-adenosyl-L-homocysteine + CO2 + 3 H(+)
- CobH, Precorrin-8X methylmutase CbiC/CobH (COG2082; EC 5.4.99.61): ELI_RS03325 (WP_013379093.1, 213 aa)
  precorrin-8X + 3 H(+) = hydrogenobyrinate
- CobB, Cobyrinic acid a,c-diamide synthase (COG1797; EC 6.3.5.9;EC6.3.5.11): ELI_RS03315 (WP_013379091.1, 462 aa)
  hydrogenobyrinate + 2 L-glutamine + 2 ATP + 2 H2O = hydrogenobyrinate a,c-diamide + 2 L-glutamate + 2 ADP + 2 phosphate + 2 H(+); cob(II)yrinate + 2 L-glutamine + 2 ATP + 2 H2O = cob(II)yrinate a,c diamide + 2 L-glutamate + 2 ADP + 2 phosphate + 2 H(+)
- PduO, Cob(II)alamin adenosyltransferase (COG2096; EC 2.5.1.17): ELI_RS18220 (WP_013382322.1, 335 aa)
  (1) 2 cob(II)alamin + reduced [electron-transfer flavoprotein] + 2 ATP = 2 adenosylcob(III)alamin + 2 triphosphate + oxidized [electron-transfer flavoprotein] + 3 H(+). (2) 2 cob(II)yrinate a,c diamide + reduced [electron-transfer flavoprotein] + 2 ATP = 2 adenosylcob(III)yrinate a,c-diamide + 2 triphosphate + oxidized [electron-transfer flavoprotein] + 3 H(+)
- CobQ, Cobyric acid synthase (COG1492; EC 6.3.5.10): ELI_RS03425 (WP_013379116.1, 499 aa)
  adenosylcob(III)yrinate a,c-diamide + 4 L-glutamine + 4 ATP + 4 H2O = adenosylcob(III)yrate + 4 L-glutamate + 4 ADP + 4 phosphate + 4 H(+)
- CbiB, Cobalamin biosynthesis protein CobD/CbiB (COG1270; EC 6.3.1.10): ELI_RS03430 (WP_013379117.1, 334 aa)
  (1) (R)-1-aminopropan-2-yl phosphate + adenosylcob(III)yrate + ATP = adenosylcob(III)inamide phosphate + ADP + phosphate + H(+). (2) (R)-1-aminopropan-2-ol + adenosylcob(III)yrate + ATP = adenosylcob(III)inamide + ADP + phosphate + H(+)
- CobU, Adenosyl cobinamide kinase/adenosyl cobinamide phosphate guanylyltransferase (COG2087; EC 2.7.7.62;EC 2.7.1.156): ELI_RS03440 (WP_013379119.1, 184 aa)
  adenosylcob(III)inamide phosphate + GTP + H(+) = adenosylcob(III)inamide-GDP + diphosphate; (1) adenosylcob(III)inamide + GTP = adenosylcob(III)inamide phosphate + GDP + H(+). (2) adenosylcob(III)inamide + ATP = adenosylcob(III)inamide phosphate + ADP + H(+)
- CobS, Cobalamin synthase CobS (adenosylcobinamide-GDP ribazoletransferase) (COG0368; EC 2.7.8.26): ELI_RS06720 (WP_013379840.1, 251 aa)
  (1) alpha-ribazole + adenosylcob(III)inamide-GDP = adenosylcob(III)alamin + GMP + H(+). (2) alpha-ribazole 5'-phosphate + adenosylcob(III)inamide-GDP = adenosylcob(III)alamin 5'-phosphate + GMP + H(+)
- CbiK, Cobalamin biosynthesis protein CbiK, Co2+ chelatase (COG4822; EC 4.99.1.3): ELI_RS03400 (WP_013379110.1, 264 aa)
  (1) Co-sirohydrochlorin + 2 H(+) = sirohydrochlorin + Co(2+). (2) Co-precorrin-2 + 3 H(+) = precorrin-2 + Co(2+)
- CbiG, Cobalt-precorrin 5A hydrolase (COG2073; EC 3.7.1.12): ELI_RS03410 (WP_041689819.1, 354 aa)
  Co-precorrin-5A + H2O = Co-precorrin-5B + acetaldehyde + H(+)
- CbiD, Cobalt-precorrin-5B methyltransferase (COG1903; EC 2.1.1.195): ELI_RS03335 (WP_013379095.1, 375 aa)
  Co-precorrin-5B + S-adenosyl-L-methionine = Co-precorrin-6A + S-adenosyl-L-homocysteine
- CobT, NaMN:DMB phosphoribosyltransferase (COG2038; EC 2.4.2.21): ELI_RS04275 (WP_013379293.1, 350 aa), ELI_RS18825 (WP_013382465.1, 358 aa)
  5,6-dimethylbenzimidazole + nicotinate beta-D-ribonucleotide = alpha-ribazole 5'-phosphate + nicotinate + H(+)
- CbiZ, Adenosylcobinamide hydrolase (COG1865; EC 3.5.1.90): ELI_RS08895 (WP_013380349.1, 241 aa)
  adenosylcob(III)inamide + H2O = (R)-1-aminopropan-2-ol + adenosylcob(III)yrate
Not found in this genome: CobN (COG1429), CobT2 (COG4547), BtuR (COG2109), CobY (COG2266), SirB (COG2138)
